Upstream protein: Grk2
Organism: Rattus norvegicus (translated from human by orthology)
Modification: phosphorylation
Evidence: text mining, prediction, high-throughput screens or automatic expansion of pathway diagrams; not curated as such by hand; the effect may be indirect

Proteins and sites reported downstream:
1. Arrb1: Ser412 [REACH; PMID 21799898]
2. Cxcr4: Ser341 [Sparser; PMID 33073183]
3. Irs1: Ser302 [REACH, Sparser; PMID 21518983, 24812353, 25147759]
4. Nfkbia: Ser32 [RLIMS-P; PMID 19796012]
5. Nos3: Ser1176 [Sparser; PMID 22611498]